Cell division > DNA replication > maturation
Manihot esculenta, MapMan bin assignment (MapMan store resource 540)

Identifier: 13.1.4
Parent bin: Cell division > DNA replication
Child terms with annotated genes: Cell division > DNA replication > maturation > ribonuclease H2 complex (3); Cell division > DNA replication > maturation > flap structure-specific endonuclease (FEN1) (2); Cell division > DNA replication > maturation > DNA ligase (LIG1) (1); Cell division > DNA replication > maturation > auxiliary factor (JHS1/DNA2) (1)

Cell division > DNA replication > maturation > ribonuclease H2 complex (3):
LOC110610141 LOC110624014 manes.06g030400

Cell division > DNA replication > maturation > flap structure-specific endonuclease (FEN1) (2):
LOC110622995, LOC110620217

Cell division > DNA replication > maturation > DNA ligase (LIG1) (1):
LOC110625924

Cell division > DNA replication > maturation > auxiliary factor (JHS1/DNA2) (1):
LOC110614735
